Transport in Eubacterium xylanophilum ATCC 35991
Subsystem of EMBL GEMs Eubacterium xylanophilum ATCC 35991, a genome-scale metabolic model of Eubacterium xylanophilum ATCC 35991. It holds 38 reactions and 15 genes.
The model file names no subsystems; reactions are grouped by the subsystem or pathway that their identifiers have in BiGG, VMH, KEGG or MetaCyc, so a group may be only a fragment of its pathway.

1. 2 Phosphoglycolate transport inout via proton symport
   H+ [extracellular space] + 2-Phosphoglycolate [extracellular space] <=> 2-Phosphoglycolate [cytosol] + H+ [cytosol]

2. 4-hydroxy-L-threonine transport
   4-Hydroxy-L-threonine [extracellular space] <=> 4-Hydroxy-L-threonine [periplasm]

3. L arabinitol transport via passive diffusion
   L Arabinitol [extracellular space] <=> L Arabinitol [cytosol]

4. 4 aminobenzoate extracellular to cytosol
   4-Aminobenzoate [extracellular space] <=> 4-Aminobenzoate [cytosol]

5. L aspartate reversible transport via proton symport
   L-Aspartate [extracellular space] + H+ [extracellular space] <=> L-Aspartate [cytosol] + H+ [cytosol]

6. Calcium efflux  via ABC system, EC 3.6.3, 3.6.3.8
   ATP [cytosol] + Calcium [cytosol] + H2O [cytosol] => ADP [cytosol] + H+ [cytosol] + Phosphate [cytosol] + Calcium [extracellular space]
   Genes: WP_051437748.1

7. Cadmium transport out via ABC system, EC 3.6.3.46
   ATP [cytosol] + Cadmium [cytosol] + H2O [cytosol] => ADP [cytosol] + H+ [cytosol] + Phosphate [cytosol] + Cadmium [extracellular space]
   Genes: WP_026835501.1

8. Citrate transport in via Ni complex
   Citrate [extracellular space] + H+ [extracellular space] + Nickel [extracellular space] => Citrate [cytosol] + H+ [cytosol] + Nickel [cytosol]

9. Chromate transport out via proton antiport
   H+ [extracellular space] + Chromate [cytosol] => H+ [cytosol] + Chromate [extracellular space]

10. Cytosine transport in via proton symport
   Cytosine [extracellular space] + H+ [extracellular space] => Cytosine [cytosol] + H+ [cytosol]
   Genes: WP_026836114.1 or WP_051437637.1

11. Copper export via ATPase, EC 3.6.3.4
   ATP [cytosol] + Cu2+ [cytosol] + H2O [cytosol] => ADP [cytosol] + H+ [cytosol] + Phosphate [cytosol] + Cu2+ [extracellular space]
   Genes: WP_026834923.1

12. Cys Gly transport in via symport
   Cys-Gly [extracellular space] + H+ [extracellular space] => Cys-Gly [cytosol] + H+ [cytosol]

13. Iron (II) transport via ABC system
   ATP [cytosol] + H2O [cytosol] + Fe2+ [extracellular space] => ADP [cytosol] + Fe2+ [cytosol] + H+ [cytosol] + Phosphate [cytosol]
   Genes: WP_026834398.1 or WP_026835770.1 or (WP_026834397.1 and WP_026834398.1)

14. D-fructose transport via PEP:Pyr PTS
   Phosphoenolpyruvate [cytosol] + D-Fructose [extracellular space] => D-Fructose 1-phosphate [cytosol] + Pyruvate [cytosol]

15. Galactitol transport via PEP:Pyr PTS
   Phosphoenolpyruvate [cytosol] + Galactitol [extracellular space] => Galactitol 1-phosphate [cytosol] + Pyruvate [cytosol]

16. Glucan transport via ATP transporter
   ATP [cytosol] + H2O [cytosol] + Beta-1,3/1,4-glucan (Barley, n=6, Glc beta1->3,4 Glc) [extracellular space] => ADP [cytosol] + H+ [cytosol] + Phosphate [cytosol] + Beta-1,3/1,4-glucan (Barley, n=6, Glc beta1->3,4 Glc) [cytosol]

17. Glucan transport via ATP transporter
   ATP [cytosol] + H2O [cytosol] + Beta-1,3/1,4-glucan (Barley, n=4, Glc beta1->3,4 Glc) [extracellular space] => ADP [cytosol] + H+ [cytosol] + Phosphate [cytosol] + Beta-1,3/1,4-glucan (Barley, n=4, Glc beta1->3,4 Glc) [cytosol]

18. L glutamate transport via proton symport  reversible
   L-Glutamate [extracellular space] + H+ [extracellular space] <=> L-Glutamate [cytosol] + H+ [cytosol]
   Genes: WP_026836110.1

19. Na+/glutamate symport
   L-Glutamate [extracellular space] + Sodium [extracellular space] => L-Glutamate [cytosol] + Sodium [cytosol]
   Genes: WP_026834481.1 or WP_026836110.1

20. Hexadecanoate transport via proton symport
   H+ [periplasm] + Hexadecanoate (n-C16:0) [periplasm] => H+ [cytosol] + Hexadecanoate (n-C16:0) [cytosol]
   Genes: WP_026834404.1

21. Indoleacetaldehyde transport  extracellular
   Indole 3 acetaldehyde [cytosol] <=> Indole 3 acetaldehyde [extracellular space]

22. Potassium transport via uniport (facilitated diffusion)
   Potassium [extracellular space] => Potassium [cytosol]
   Genes: WP_026835421.1

23. Laminoribiose transport via ABC-transporter
   ATP [cytosol] + H2O [cytosol] + Laminaribiose [extracellular space] => ADP [cytosol] + H+ [cytosol] + Phosphate [cytosol] + Laminaribiose [cytosol]

24. Maltose transport via ABC system, EC 3.6.3.19
   ATP [cytosol] + H2O [cytosol] + Maltose [extracellular space] => ADP [cytosol] + H+ [cytosol] + Maltose [cytosol] + Phosphate [cytosol]

25. MAN6P transport inout via proton symport
   H+ [extracellular space] + D-Mannose 6-phosphate [extracellular space] <=> H+ [cytosol] + D-Mannose 6-phosphate [cytosol]

26. Melibiose transport via ABC system (import)
   ATP [cytosol] + H2O [cytosol] + Melibiose [extracellular space] => ADP [cytosol] + H+ [cytosol] + Melibiose [cytosol] + Phosphate [cytosol]

27. Magnesium transport via ABC system, EC 3.6.3.2
   ATP [cytosol] + H2O [cytosol] + Magnesium [extracellular space] => ADP [cytosol] + H+ [cytosol] + Magnesium [cytosol] + Phosphate [cytosol]
   Genes: WP_026835572.1

28. O-antigen unit (O5) translocase
   H+ [periplasm] + Undecaprenyl diphosphate galactose-rhamnose-mannose-abequose-acetyl [cytosol] => H+ [cytosol] + Undecaprenyl diphosphate galactose-rhamnose-mannose-abequose-acetyl [periplasm]

29. O-antigen unit (O5) translocase
   Undecaprenyl diphosphate galactose-rhamnose-mannose-abequose-acetyl [periplasm] => Undecaprenyl diphosphate galactose-rhamnose-mannose-abequose-acetyl [extracellular space]

30. Octadecanoate transport via proton symport
   H+ [periplasm] + Octadecanoate (n-C18:0) [periplasm] => H+ [cytosol] + Octadecanoate (n-C18:0) [cytosol]

31. Pdima translocase
   Phthiocerol dimycocerosate A (Mtb) [cytosol] => Phthiocerol dimycocerosate A (Mtb) [extracellular space]

32. Phosphate transport in/out via three Na+ symporter
   3 Sodium [extracellular space] + Phosphate [extracellular space] => 3 Sodium [cytosol] + Phosphate [cytosol]
   Genes: WP_051437674.1

33. Sulfate transport in via proton symport
   H+ [extracellular space] + Sulfate [extracellular space] => H+ [cytosol] + Sulfate [cytosol]
   Genes: WP_026836129.1

34. Sulfur diffusion
   Sulfur [extracellular space] <=> Sulfur [cytosol]
   Genes: none (spontaneous)

35. Tetradecanoate transport via proton symport
   H+ [periplasm] + Tetradecanoate (n-C14:0) [periplasm] => H+ [cytosol] + Tetradecanoate (n-C14:0) [cytosol]

36. Xylotriose ABC transport
   ATP [cytosol] + H2O [cytosol] + Xylotriose [extracellular space] => ADP [cytosol] + H+ [cytosol] + Phosphate [cytosol] + Xylotriose [cytosol]

37. Oligo-xylan ABC transport
   ATP [cytosol] + H2O [cytosol] + Xylan (4 backbone units, 1 glcur side chain) [extracellular space] => ADP [cytosol] + H+ [cytosol] + Phosphate [cytosol] + Xylan (4 backbone units, 1 glcur side chain) [cytosol]

38. Xylobiose ABC transport
   ATP [cytosol] + H2O [cytosol] + Xylobiose [extracellular space] => ADP [cytosol] + H+ [cytosol] + Phosphate [cytosol] + Xylobiose [cytosol]

Genes: WP_051437748.1, WP_026835501.1, WP_026836114.1, WP_051437637.1, WP_026834923.1, WP_026834398.1, WP_026835770.1, WP_026834397.1, WP_026836110.1, WP_026834481.1, WP_026834404.1, WP_026835421.1, WP_026835572.1, WP_051437674.1, WP_026836129.1